D-ribose degradation in Rhodococcus xishaensis

Class: Carbohydrate metabolism. Proteins placed by automatic annotation (unreviewed entries).

Sub-pathway: D-ribose 5-phosphate from beta-D-ribopyranose
Step 2 of 2: ribokinase (EC 2.7.1.15). Genes: rbsK (EGT50_02755, A0A3S3ZPT7)
  D-ribose + ATP = D-ribose 5-phosphate + ADP + H(+) [RHEA:13697]
